A KEGG organism pathway
Organism: Planococcus plakortidis (Prokaryotes > Bacteria > Bacilli > Planococcus)
Derived from the reference map by orthology, which does not show that the pathway is active here.

## Reaction sequence 1 (genes listed for only part of it)
1. Acetyl-CoA => Pyruvate. Reaction R01196 or R10866. No gene is listed for this step.
2. Pyruvate => Phosphoenolpyruvate. Reaction R00199 or R00206. No gene is listed for this step.
3. Phosphoenolpyruvate => Oxaloacetate. Reaction R00345. No gene is listed for this step.
  Alternative to steps 2-3: Pyruvate => Oxaloacetate. ATP + Pyruvate + HCO3- <=> ADP + Orthophosphate + Oxaloacetate (R00344, EC 6.4.1.1). Catalysed by pyruvate carboxylase: BBI15_05800.
4. Oxaloacetate => (S)-Malate. (S)-Malate + NAD+ <=> Oxaloacetate + NADH + H+ (R00342, EC 1.1.1.37). Catalysed by malate dehydrogenase: BBI15_02290.
5. (S)-Malate <=> Fumarate. (S)-Malate <=> Fumarate + H2O (R01082, EC 4.2.1.2). Catalysed by fumarate hydratase, class II: BBI15_13865.
6. Fumarate <=> Succinate. Quinone + Succinate <=> Hydroquinone + Fumarate (R02164, EC 1.3.5.1). Catalysed by succinate dehydrogenase flavoprotein subunit: BBI15_02515; succinate dehydrogenase iron-sulfur subunit: BBI15_02520; succinate dehydrogenase cytochrome b subunit: BBI15_02510.
7. Succinate => Succinyl-CoA. ATP + Succinate + CoA <=> ADP + Orthophosphate + Succinyl-CoA (R00405, EC 6.2.1.5). Catalysed by succinyl-CoA synthetase alpha subunit: BBI15_05300.
8. Succinyl-CoA => 2-Oxoglutarate. Reaction R01197. No gene is listed for this step.
9. 2-Oxoglutarate => Isocitrate. Isocitrate + NADP+ <=> 2-Oxoglutarate + CO2 + NADPH + H+ (R00267, EC 1.1.1.42). Catalysed by isocitrate dehydrogenase: BBI15_02285.
10. Isocitrate => cis-Aconitate. Isocitrate <=> cis-Aconitate + H2O (R01900, EC 4.2.1.3). Catalysed by aconitate hydratase: BBI15_03910.
11. cis-Aconitate => Citrate. Citrate <=> cis-Aconitate + H2O (R01325, EC 4.2.1.3). Catalysed by aconitate hydratase: BBI15_03910.
12. Citrate => (3S)-Citryl-CoA. Reaction R01322. No gene is listed for this step.
13. (3S)-Citryl-CoA => Oxaloacetate + Acetyl-CoA. Reaction R00354. No gene is listed for this step.

## Further reactions
  Acetyl-CoA => Malonyl-CoA. ATP + Acetyl-CoA + HCO3- <=> ADP + Orthophosphate + Malonyl-CoA (R00742, EC 6.4.1.2). Catalysed by acetyl-CoA carboxylase, biotin carboxylase subunit: BBI15_03395, BBI15_05690; acetyl-CoA carboxylase carboxyl transferase subunit alpha: BBI15_02260; acetyl-CoA carboxylase carboxyl transferase subunit beta: BBI15_02255; acetyl-CoA carboxylase biotin carboxyl carrier protein: BBI15_03390, BBI15_05685.
  (S)-Methylmalonyl-CoA => (R)-Methylmalonyl-CoA. (R)-Methylmalonyl-CoA <=> (S)-Methylmalonyl-CoA (R02765, EC 5.1.99.1). Catalysed by methylmalonyl-CoA/ethylmalonyl-CoA epimerase: BBI15_03530.
  (R)-Methylmalonyl-CoA <=> Succinyl-CoA (R00833, EC 5.4.99.2). Catalysed by methylmalonyl-CoA mutase: BBI15_03505, BBI15_03510.
  Acetoacetyl-CoA => Acetyl-CoA. 2 Acetyl-CoA <=> CoA + Acetoacetyl-CoA (R00238, EC 2.3.1.9). Catalysed by acetyl-CoA C-acetyltransferase: BBI15_04950, BBI15_08345.
  Formate + Tetrahydrofolate => 10-Formyltetrahydrofolate. Tetrahydrofolate + Formate + ATP <=> ADP + Orthophosphate + 10-Formyltetrahydrofolate (R00943, EC 6.3.4.3). Catalysed by formate--tetrahydrofolate ligase: BBI15_13335.
  10-Formyltetrahydrofolate => 5,10-Methenyltetrahydrofolate. 5,10-Methenyltetrahydrofolate + H2O <=> 10-Formyltetrahydrofolate + H+ (R01655, EC 3.5.4.9). Catalysed by methylenetetrahydrofolate dehydrogenase (NADP+) / methenyltetrahydrofolate cyclohydrolase: BBI15_03410.
  5,10-Methenyltetrahydrofolate => 5,10-Methylenetetrahydrofolate. 5,10-Methylenetetrahydrofolate + NADP+ <=> 5,10-Methenyltetrahydrofolate + NADPH (R01220, EC 1.5.1.5). Catalysed by methylenetetrahydrofolate dehydrogenase (NADP+) / methenyltetrahydrofolate cyclohydrolase: BBI15_03410.
  Acetate => Acetyl-CoA. ATP + Acetate + CoA <=> AMP + Diphosphate + Acetyl-CoA (R00235, EC 6.2.1.1). Catalysed by acetyl-CoA synthetase: BBI15_02085, BBI15_02150, BBI15_08775.

This pathway is Carbon fixation pathways in prokaryotes - Planococcus plakortidis.
KEGG pathway ppla00720
Class: Metabolism > Energy metabolism

Carbon fixation is an important pathway for autotrophs living in various environments. Plants and cyanobacteria fix CO2 as organic compounds using solar energy mainly by the reductive pentose phosphate cycle (also called Calvin cycle, Calvin-Benson cycle, or Calvin-Benson-Bassham cycle). There are, at least, five additional carbon fixation pathways known to exist in autotrophic bacteria and archaea, which differ in reducing compounds, energy source, and oxygen sensitivity of enzymes. (i) The reductive citric acid cycle (Arnon-Buchanan cycle) is found in microaerophiles and anaerobes, such as green sulfur bacteria. In one complete turn of this cycle, four molecules of CO2 are fixed by the enzymes that are sensitive to oxygen, resulting in the production of one molecule of oxaloacetate, which is itself an intermediate of the cycle. (ii) The reductive acetyl-CoA pathway (Wood-Ljungdahl pathway) is found in strictly anaerobic bacteria and archaea (Proteobacteria, Planctomycetes, Spirochaetes, and Euryarchaeota), some of which are methane-forming. A bifunctional enzyme, carbon monoxide dehydrogenase/acetyl-CoA synthase, catalyzes the reactions from CO2 to CO and from CO2 to a methyl group, and then to generate acetyl-CoA. (iii) The 3-hydroxypropionate bicycle is found in some green non-sulphur bacteria of the family Chloroflexaceae. In one complete turn of this bicycle, three molecules of bicarbonate are converted into one molecule of pyruvate. In addition, this bicycle provides the secondary benefit of useful intermediates for biosynthesis: acetyl-CoA, glyoxylate, and succinyl-CoA. (iv) The hydroxypropionate-hydroxybutyrate cycle is found in aerobic Crenarchaeota, Acidianus, Metallosphaera, and Sulfolobales. Some of the intermediates and the carboxylation reactions are the same as in the 3-hydroxypropionate bicycle. One complete turn of this cycle generates two molecules of acetyl-CoA, one of which is reutilized in the the cycle and the other is removed for cell material biosynthesis. (v) The dicarboxylate-hydroxybutyrate cycle was named after its intermediates: succinate (a kind of dicarboxylate) and hydroxybutyrate. This cycle has been found only in Ignicoccus hospitals, a strictly anaerobic hyperthermophilic archaea. Recent genome study suggests that this cycle may exist in Desulfurococcales (to which Ignicoccus belongs) and Thermoproteales (a taxon close to the origin of archaea). The first half of the cycle, from acetyl-CoA to succinate-CoA, corresponds to the reductive citric acid cycle and the latter half of the cycle, from succinate-CoA to two molecules of acetyl-CoA, corresponds to the hydroxypropionate-hydroxybutyrate cycle.
